Organism: Mus musculus (translated from human by orthology)
Evidence: text mining, prediction, high-throughput screens or automatic expansion of pathway diagrams; not curated as such by hand

Text-mined or predicted regulation:
Transcription factors without a cited paper, each regulates transcription of [this gene product]: Batf, Bcl11a, Chd2, E2f6, Ebf1, Egr1, Ep300, Irf4, Jund, Mef2a, Mef2c, Nfkb1, Pax5, Rxra, Six5, Sp1, Spi1, Srf, Tbp, Tcf12, Usf1, Usf2, Znf143 [ENCODE-distal]; Cebpa, Ctcf, Sox2, Stat1 [PAZAR, DoRothEA confidence D]

Target: Serpinb13
Identifier: Q8CDC0
Protein name: Serpin B13